D-gluconate degradation in Morella rubra

Class: Carbohydrate acid metabolism. Proteins placed by automatic annotation (unreviewed entries).

Member: gluconokinase (EC 2.7.1.12). Genes: CJ030_MR7G026005 (A0A6A1UYR0), CJ030_MR3G017017 (A0A6A1W5N0)
  D-gluconate + ATP = 6-phospho-D-gluconate + ADP + H(+) [RHEA:19433]
